Gluconeogenesis in Penicillium polonicum

Class: Carbohydrate biosynthesis. Proteins placed by automatic annotation (unreviewed entries).

Member: triose-phosphate isomerase (EC 5.3.1.1). Genes: PENPOL_c003G04669 (A0A1V6NTI4), PENPOL_c001G02176 (A0A1V6P217)
  D-glyceraldehyde 3-phosphate = dihydroxyacetone phosphate [RHEA:18585]
Member: phosphoenolpyruvate carboxykinase (ATP) (EC 4.1.1.49). Genes: PENPOL_c033G02217 (A0A1V6N5U6)
  oxaloacetate + ATP = phosphoenolpyruvate + ADP + CO2 [RHEA:18617]
Member: pyruvate carboxylase (EC 6.4.1.1). Genes: PENPOL_c007G01163 (A0A1V6NIH1)
  hydrogencarbonate + pyruvate + ATP = oxaloacetate + ADP + phosphate + H(+) [RHEA:20844]
